Organism: Dyella tabacisoli. Proteins placed by automatic annotation (unreviewed entries).

Sub-pathway: glutaryl-CoA from L-lysine
Step 6 of 6: dihydrolipoyllysine-residue succinyltransferase (EC 2.3.1.61). Genes: sucB (DVJ77_12785, A0A369UM81)
  N(6)-[(R)-dihydrolipoyl]-L-lysyl-[protein] + succinyl-CoA = N(6)-[(R)-S(8)-succinyldihydrolipoyl]-L-lysyl-[protein] + CoA [RHEA:15213]

Pathway: L-lysine degradation via saccharopine pathway (amino-acid degradation) in Dyella tabacisoli.
